Organism: Marivivens niveibacter. Proteins placed by automatic annotation (unreviewed entries).

Sub-pathway: menaquinol from 1,4-dihydroxy-2-naphthoate
Step 2 of 2: demethylmenaquinone methyltransferase (EC 2.1.1.163); 2-methoxy-6-polyprenyl-1,4-benzoquinol methylase (EC 2.1.1.201). Genes: ubiE (BVC71_07975, A0A251WZ93)
  a 2-demethylmenaquinol + S-adenosyl-L-methionine = a menaquinol + S-adenosyl-L-homocysteine + H(+) [RHEA:42640]
  a 2-methoxy-6-(all-trans-polyprenyl)benzene-1,4-diol + S-adenosyl-L-methionine = a 5-methoxy-2-methyl-3-(all-trans-polyprenyl)benzene-1,4-diol + S-adenosyl-L-homocysteine + H(+) [RHEA:28286]

Pathway: menaquinone biosynthesis (quinol/quinone metabolism) in Marivivens niveibacter.
